A KEGG organism pathway
Organism: Leclercia adecarboxylata (Prokaryotes > Bacteria > Enterobacteria > Leclercia)
Projected from a reference pathway through KEGG orthologs, so not all of it need apply to this organism.

[Reaction sequence 1]
(1) Catechol => cis,cis-Muconate. Catechol + Oxygen <=> cis,cis-Muconate (R00817, EC 1.13.11.1). Catalysed by catechol 1,2-dioxygenase: APT61_09070.
(2) cis,cis-Muconate <=> (S)-5-Oxo-2,5-dihydrofuran-2-acetate (R06989, EC 5.5.1.1). Catalysed by muconate cycloisomerase: APT61_09060.
(3) (S)-5-Oxo-2,5-dihydrofuran-2-acetate <=> 2-Oxo-2,3-dihydrofuran-5-acetate (R06990, EC 5.3.3.4). Catalysed by muconolactone D-isomerase: APT61_09065.
(4) 2-Oxo-2,3-dihydrofuran-5-acetate => 3-Oxoadipate. 2-Oxo-2,3-dihydrofuran-5-acetate + H2O <=> 3-Oxoadipate (R02991, EC 3.1.1.24). Catalysed by 3-oxoadipate enol-lactonase: APT61_09055.

[Further reactions]
  Cyclohexane-1-carboxylate => trans-4-Hydroxycyclohexanecarboxylate. Cyclohexane-1-carboxylate + 2 Reduced ferredoxin + Oxygen + 2 H+ <=> trans-4-Hydroxycyclohexanecarboxylate + 2 Oxidized ferredoxin + H2O (R13327, EC 1.14.15.40). Catalysed by ferredoxin, 2Fe-2S: APT61_05950.
  2-Hydroxymuconate <=> gamma-Oxalocrotonate (R03966, EC 5.3.2.6). Catalysed by 4-oxalocrotonate tautomerase: APT61_10870.
  3-Oxoadipate => 3-Oxoadipyl-CoA. Succinyl-CoA + 3-Oxoadipate <=> Succinate + 3-Oxoadipyl-CoA (R02990, EC 2.8.3.6). Catalysed by 3-oxoadipate CoA-transferase, alpha subunit: APT61_09045; 3-oxoadipate CoA-transferase, beta subunit: APT61_09050.
  3-Oxoadipyl-CoA => Succinyl-CoA + Acetyl-CoA. Succinyl-CoA + Acetyl-CoA <=> CoA + 3-Oxoadipyl-CoA (R00829, EC 2.3.1.16). Catalysed by acetyl-CoA acyltransferase: fadA (APT61_01120), fadI (APT61_06605).
  2-Carboxy-2,5-dihydro-5-oxofuran-2-acetate <=> 2-Oxo-2,3-dihydrofuran-5-acetate. 2-Carboxy-2,5-dihydro-5-oxofuran-2-acetate <=> 2-Oxo-2,3-dihydrofuran-5-acetate + CO2 (R03470, EC 4.1.1.44). Catalysed by 4-carboxymuconolactone decarboxylase: APT61_14475.
  3-Hydroxypimeloyl-CoA => 3-Oxopimeloyl-CoA. 3-Hydroxypimeloyl-CoA + NAD+ <=> 3-Oxopimeloyl-CoA + NADH + H+ (R05305, EC 1.1.1.35). Catalysed by 3-hydroxyacyl-CoA dehydrogenase / enoyl-CoA hydratase / 3-hydroxybutyryl-CoA epimerase: fadJ (APT61_06610); 3-hydroxyacyl-CoA dehydrogenase / enoyl-CoA hydratase / 3-hydroxybutyryl-CoA epimerase / enoyl-CoA isomerase: fadB (APT61_01125).
  3-Oxopimeloyl-CoA => Glutaryl-CoA. 3-Oxopimeloyl-CoA + CoA <=> Glutaryl-CoA + Acetyl-CoA (R05586, EC 2.3.1.16). Catalysed by acetyl-CoA acyltransferase: fadA, fadI.
  Crotonoyl-CoA => (S)-3-Hydroxybutanoyl-CoA. (S)-3-Hydroxybutanoyl-CoA <=> Crotonoyl-CoA + H2O (R03026, EC 4.2.1.17). Catalysed by enoyl-CoA hydratase: APT61_10050; 3-hydroxyacyl-CoA dehydrogenase / enoyl-CoA hydratase / 3-hydroxybutyryl-CoA epimerase: fadJ; 3-hydroxyacyl-CoA dehydrogenase / enoyl-CoA hydratase / 3-hydroxybutyryl-CoA epimerase / enoyl-CoA isomerase: fadB.
  (S)-3-Hydroxybutanoyl-CoA => Acetoacetyl-CoA. (S)-3-Hydroxybutanoyl-CoA + NADP+ <=> Acetoacetyl-CoA + NADPH + H+ (R01976, EC 1.1.1.157). Catalysed by 3-hydroxybutyryl-CoA dehydrogenase: APT61_10060.
  Acetoacetyl-CoA => Acetyl-CoA. 2 Acetyl-CoA <=> CoA + Acetoacetyl-CoA (R00238, EC 2.3.1.16, 2.3.1.9). Catalysed by acetyl-CoA C-acetyltransferase: APT61_04280; acetyl-CoA acyltransferase: fadA, fadI.

[Compounds on the reference map, across all species]
Pyruvate; Acetyl-CoA; Oxaloacetate; Acetaldehyde; Catechol; Succinyl-CoA; Phenol; 4-Hydroxybenzoate; Benzoate; 2,3-Dihydroxybenzoate; 3,4-Dihydroxybenzoate; Acetoacetyl-CoA; Benzoyl-CoA; Glutaryl-CoA; Hydroquinone; 3-Hydroxybenzoate; 2-Hydroxy-2,4-pentadienoate; 2,5-Dihydroxybenzoate; 2-Hydroxymuconate semialdehyde; 3-Oxoadipate; Crotonoyl-CoA; Pimeloyl-CoA; (S)-3-Hydroxybutanoyl-CoA; 3-Carboxy-cis,cis-muconate; 2-Carboxy-2,5-dihydro-5-oxofuran-2-acetate; Benzene; Resorcinol; 2-Maleylacetate; 3-Oxoadipyl-CoA; Glutaconyl-1-CoA; cis,cis-Muconate; 2-Hydroxymuconate; 4-Methoxybenzoate; Benzene-1,2,4-triol; 4-Hydroxybenzoyl-CoA; gamma-Oxalocrotonate; 2-Oxo-2,3-dihydrofuran-5-acetate; 4-Hydroxy-2-oxopentanoate; 2-Pyrone-4,6-dicarboxylate; 3-Hydroxy-cis,cis-muconate; 4-Oxocyclohexanecarboxylate; cis-1,2-Dihydrobenzene-1,2-diol; 4-Carboxy-4-hydroxy-2-oxoadipate; (1E,3E)-4-Hydroxybuta-1,3-diene-1,2,4-tricarboxylate; trans-4-Hydroxycyclohexanecarboxylate; (1E)-4-Oxobut-1-ene-1,2,4-tricarboxylate; 3-Carboxy-2-hydroxymuconate semialdehyde; 4-Carboxy-2-hydroxymuconate semialdehyde; 3-Carboxy-2,5-dihydro-5-oxofuran-2-acetate; 2-Hydroxy-2-hydropyrone-4,6-dicarboxylate; Parapyruvate; 4-Methylene-2-oxoglutarate; (1R,6S)-1,6-Dihydroxycyclohexa-2,4-diene-1-carboxylate; Cyclohexa-1,5-diene-1-carbonyl-CoA; 2-Aminobenzenesulfonate; 3-Sulfocatechol; 3-Hydroxypimeloyl-CoA; 3-Oxopimeloyl-CoA; 6-Carboxyhex-2-enoyl-CoA; 6-Hydroxycyclohex-1-ene-1-carbonyl-CoA; Cyclohexa-2,5-diene-1-carbonyl-CoA; Cyclohexa-1,4-diene-1-carbonyl-CoA; Cyclohex-1-ene-1-carbonyl-CoA; 2-Hydroxycyclohexane-1-carbonyl-CoA; 2-Oxocyclohexane-1-carbonyl-CoA; 6-Oxocyclohex-1-ene-1-carbonyl-CoA; Cyclohexane-1-carboxylate; Cyclohexane-1-carbonyl-CoA; 5-Carboxy-2-pentenoyl-CoA; (S)-5-Oxo-2,5-dihydrofuran-2-acetate; 3,4-Didehydroadipyl-CoA; 3,4-Didehydroadipyl-CoA semialdehyde; 2,3-Epoxy-2,3-dihydrobenzoyl-CoA; 2,6-Dihydroxybenzoate; cis-4-Hydroxycyclohexane-1-carboxylate; 4-Oxocyclohex-2-ene-1-carboxylate; 4-Oxocyclohex-2,5-dienecarboxylate

The pathway described above: Benzoate degradation - Leclercia adecarboxylata
KEGG pathway lax00362
Class: Metabolism > Xenobiotics biodegradation and metabolism

[Modules complete in this genome]
  Catechol ortho-cleavage, catechol => 3-oxoadipate (M00568)

[Related pathways]
  Glycolysis / Gluconeogenesis; Citrate cycle (TCA cycle); Tyrosine metabolism; Phenylalanine metabolism; Chlorocyclohexane and chlorobenzene degradation; Aminobenzoate degradation; Folate biosynthesis
